# RNA processing > organelle machinery > RNA modification > C-to-U RNA editing > PPR-type RNA editing factor activities > RNA editing factor (MEF11)

Organism: Brassica oleracea
Source: MapMan bin assignment (PLAZA 5.0)

Genes assigned to this bin (1):
- BolC6t36884H

Identifier: 16.11.3.3.4.9
Parent bin: RNA processing > organelle machinery > RNA modification > C-to-U RNA editing > PPR-type RNA editing factor activities
